Glycolysis / Gluconeogenesis - Bacteroides helcogenes
KEGG pathway bhl00010
Organism: Bacteroides helcogenes (Prokaryotes > Bacteria > Bacteroidota > Bacteroides)
Derived from the reference map by orthology, which does not show that the pathway is active here.
Class: Metabolism > Carbohydrate metabolism

Glycolysis is the process of converting glucose into pyruvate and generating small amounts of ATP (energy) and NADH (reducing power). It is a central pathway that produces important precursor metabolites: six-carbon compounds of glucose-6P and fructose-6P and three-carbon compounds of glycerone-P, glyceraldehyde-3P, glycerate-3P, phosphoenolpyruvate, and pyruvate. Acetyl-CoA, another important precursor metabolite, is produced by oxidative decarboxylation of pyruvate. When the enzyme genes of this pathway are examined in completely sequenced genomes, the reaction steps of three-carbon compounds from glycerone-P to pyruvate form a conserved core module, which is found in almost all organisms and which sometimes contains operon structures in bacterial genomes. Gluconeogenesis is a synthesis pathway of glucose from noncarbohydrate precursors. It is essentially a reversal of glycolysis with minor variations of alternative paths.

[Glycolysis (Embden-Meyerhof pathway), glucose => pyruvate (module M00001, complete in this genome)]
Step 1: alpha-D-Glucose => alpha-D-Glucose 6-phosphate. ATP + alpha-D-Glucose <=> ADP + alpha-D-Glucose 6-phosphate (R01786, EC 2.7.1.2). Catalysed by glucokinase: Bache_0254, Bache_0065, Bache_1619.
Step 2: alpha-D-Glucose 6-phosphate <=> D-Fructose 6-phosphate (R13199, EC 5.3.1.9). Catalysed by glucose-6-phosphate isomerase: Bache_3340.
Step 3: D-Fructose 6-phosphate => D-Fructose 1,6-bisphosphate. ATP + D-Fructose 6-phosphate <=> ADP + D-Fructose 1,6-bisphosphate (R00756, EC 2.7.1.11). Catalysed by 6-phosphofructokinase 1: Bache_3312; ATP-dependent phosphofructokinase / diphosphate-dependent phosphofructokinase: Bache_0556.
Step 4: D-Fructose 1,6-bisphosphate <=> Glycerone phosphate + D-Glyceraldehyde 3-phosphate (R01068, EC 4.1.2.13). Catalysed by fructose-bisphosphate aldolase, class II: Bache_1679.
Step 5: Glycerone phosphate <=> D-Glyceraldehyde 3-phosphate. D-Glyceraldehyde 3-phosphate <=> Glycerone phosphate (R01015, EC 5.3.1.1). Catalysed by triosephosphate isomerase (TIM): Bache_0080.
Step 6: D-Glyceraldehyde 3-phosphate <=> 3-Phospho-D-glyceroyl phosphate. D-Glyceraldehyde 3-phosphate + Orthophosphate + NAD+ <=> 3-Phospho-D-glyceroyl phosphate + NADH + H+ (R01061, EC 1.2.1.12). Catalysed by glyceraldehyde 3-phosphate dehydrogenase (phosphorylating): Bache_1449.
Step 7: 3-Phospho-D-glyceroyl phosphate <=> 3-Phospho-D-glycerate. ATP + 3-Phospho-D-glycerate <=> ADP + 3-Phospho-D-glyceroyl phosphate (R01512, EC 2.7.2.3). Catalysed by phosphoglycerate kinase: Bache_3055.
Step 8: 3-Phospho-D-glycerate <=> 2-Phospho-D-glycerate. 2-Phospho-D-glycerate <=> 3-Phospho-D-glycerate (R01518, EC 5.4.2.11, 5.4.2.12). Catalysed by 2,3-bisphosphoglycerate-dependent phosphoglycerate mutase: Bache_2023; 2,3-bisphosphoglycerate-independent phosphoglycerate mutase: Bache_0494; 2,3-bisphosphoglycerate-independent phosphoglycerate mutase: Bache_1165.
Step 9: 2-Phospho-D-glycerate <=> Phosphoenolpyruvate. 2-Phospho-D-glycerate <=> Phosphoenolpyruvate + H2O (R00658, EC 4.2.1.11). Catalysed by enolase 1/2/3: Bache_1669, Bache_1840.
Step 10: Phosphoenolpyruvate => Pyruvate. ATP + Pyruvate <=> ADP + Phosphoenolpyruvate (R00200, EC 2.7.1.40). Catalysed by pyruvate kinase: Bache_0878.

[Gluconeogenesis, oxaloacetate => fructose-6P (module M00003, complete in this genome)]
Step 1: Oxaloacetate => Phosphoenolpyruvate. ATP + Oxaloacetate <=> ADP + Phosphoenolpyruvate + CO2 (R00341, EC 4.1.1.49). Catalysed by phosphoenolpyruvate carboxykinase (ATP): Bache_0916.
Step 2: Phosphoenolpyruvate <=> 2-Phospho-D-glycerate. Reaction R00658 (Bache_1669, Bache_1840), as in step 9 of module M00001.
Step 3: 2-Phospho-D-glycerate <=> 3-Phospho-D-glycerate. Reaction R01518 (Bache_2023, Bache_0494, Bache_1165), as in step 8 of module M00001.
Step 4: 3-Phospho-D-glycerate <=> 3-Phospho-D-glyceroyl phosphate. Reaction R01512 (Bache_3055), as in step 7 of module M00001.
Step 5: 3-Phospho-D-glyceroyl phosphate <=> D-Glyceraldehyde 3-phosphate. Reaction R01061 (Bache_1449), as in step 6 of module M00001.
Step 6: D-Glyceraldehyde 3-phosphate <=> Glycerone phosphate. Reaction R01015 (Bache_0080), as in step 5 of module M00001.
Step 7: Glycerone phosphate + D-Glyceraldehyde 3-phosphate <=> D-Fructose 1,6-bisphosphate. Reaction R01068 (Bache_1679), as in step 4 of module M00001.
Step 8: D-Fructose 1,6-bisphosphate => D-Fructose 6-phosphate. D-Fructose 1,6-bisphosphate + H2O <=> D-Fructose 6-phosphate + Orthophosphate (R00762, EC 3.1.3.11). Catalysed by fructose-1,6-bisphosphatase III: Bache_2731.

[Further reactions]
* Pyruvate <=> Acetyl-CoA. 2 Reduced ferredoxin + Acetyl-CoA + CO2 + 2 H+ <=> 2 Oxidized ferredoxin + Pyruvate + CoA (R01196, EC 1.2.7.1, 1.2.7.11). Catalysed by 2-oxoglutarate/2-oxoacid ferredoxin oxidoreductase subunit alpha: Bache_0923, Bache_2871; 2-oxoglutarate/2-oxoacid ferredoxin oxidoreductase subunit beta: Bache_0922, Bache_2873; pyruvate-ferredoxin/flavodoxin oxidoreductase: Bache_3115.
* Enzyme N6-(dihydrolipoyl)lysine <=> Enzyme N6-(lipoyl)lysine. Enzyme N6-(dihydrolipoyl)lysine + NAD+ <=> Enzyme N6-(lipoyl)lysine + NADH + H+ (R07618, EC 1.8.1.4). Catalysed by dihydrolipoyl dehydrogenase: Bache_0734.
* alpha-D-Glucose <=> beta-D-Glucose (R01602, EC 5.1.3.3). Catalysed by aldose 1-epimerase: Bache_0648, Bache_1611, Bache_2863.
* beta-D-Glucose => beta-D-Glucose 6-phosphate. ATP + beta-D-Glucose <=> ADP + beta-D-Glucose 6-phosphate (R01600, EC 2.7.1.2). Catalysed by glucokinase: Bache_0254, Bache_0065, Bache_1619.
* alpha-D-Glucose 6-phosphate <=> beta-D-Glucose 6-phosphate (R02739, EC 5.3.1.9). Catalysed by glucose-6-phosphate isomerase: Bache_3340.
* alpha-D-Glucose 6-phosphate <=> beta-D-Fructose 6-phosphate (R02740, EC 5.3.1.9). Catalysed by glucose-6-phosphate isomerase: Bache_3340.
* D-Fructose 6-phosphate <=> D-Fructose 1,6-bisphosphate. Diphosphate + D-Fructose 6-phosphate <=> Orthophosphate + D-Fructose 1,6-bisphosphate (R00764, EC 2.7.1.90). Catalysed by diphosphate-dependent phosphofructokinase: Bache_2890; ATP-dependent phosphofructokinase / diphosphate-dependent phosphofructokinase: Bache_0556.
* Pyruvate <=> Phosphoenolpyruvate. ATP + Pyruvate + Orthophosphate <=> AMP + Phosphoenolpyruvate + Diphosphate (R00206, EC 2.7.9.1). Catalysed by pyruvate, orthophosphate dikinase: Bache_2550.
* Acetate => Acetyl-CoA. ATP + Acetate + CoA <=> AMP + Diphosphate + Acetyl-CoA (R00235, EC 6.2.1.1). Catalysed by acetyl-CoA synthetase: Bache_0299.
* D-Glucose 1-phosphate => alpha-D-Glucose. D-Glucose 1-phosphate + H2O <=> alpha-D-Glucose + Orthophosphate (R00947, EC 3.1.3.10). Catalysed by glucose-1-phosphatase: Bache_0969.
* D-Glucose 1-phosphate <=> alpha-D-Glucose 6-phosphate (R00959, EC 5.4.2.2). Catalysed by phosphoglucomutase: Bache_1995.

[Compounds on the reference map, across all species]
Pyruvate; Acetyl-CoA; D-Glucose; Acetate; Oxaloacetate; Thiamin diphosphate; Phosphoenolpyruvate; Acetaldehyde; D-Fructose 6-phosphate; D-Glucose 1-phosphate; Glycerone phosphate; D-Glyceraldehyde 3-phosphate; (S)-Lactate; 3-Phospho-D-glycerate; beta-D-Glucose; 3-Phospho-D-glyceroyl phosphate; alpha-D-Glucose; D-Fructose 1,6-bisphosphate; Ethanol; 2-Phospho-D-glycerate; alpha-D-Glucose 6-phosphate; 2,3-Bisphospho-D-glycerate; beta-D-Glucose 6-phosphate; Salicin; 2-(alpha-Hydroxyethyl)thiamine diphosphate; Arbutin; Arbutin 6-phosphate; Salicin 6-phosphate; Enzyme N6-(lipoyl)lysine; Enzyme N6-(dihydrolipoyl)lysine; [Dihydrolipoyllysine-residue acetyltransferase] S-acetyldihydrolipoyllysine

[Modules complete in this genome]
* Glycolysis, core module involving three-carbon compounds (M00002)
* Gluconeogenesis, oxaloacetate => fructose-6P (M00003)
* Glycolysis (Embden-Meyerhof pathway), glucose => pyruvate (M00001)
* Pyruvate oxidation, pyruvate => acetyl-CoA (M00307)

[Related pathways]
* Citrate cycle (TCA cycle); Pentose phosphate pathway; Starch and sucrose metabolism; Pyruvate metabolism; Propanoate metabolism; Carbon fixation by Calvin cycle
